Organism: Rubrobacter radiotolerans. Proteins placed by automatic annotation (unreviewed entries).

Sub-pathway: glutaryl-CoA from L-lysine
Step 6 of 6: dihydrolipoyllysine-residue succinyltransferase (EC 2.3.1.61). Genes: RradSPS_0418 (A0A023X0H2)
  N(6)-[(R)-dihydrolipoyl]-L-lysyl-[protein] + succinyl-CoA = N(6)-[(R)-S(8)-succinyldihydrolipoyl]-L-lysyl-[protein] + CoA [RHEA:15213]

Pathway: L-lysine degradation via saccharopine pathway (amino-acid degradation) in Rubrobacter radiotolerans.
